Organism: Helianthus annuus. Proteins placed by automatic annotation (unreviewed entries).

Sub-pathway: (R)-lactate from methylglyoxal
Step 1 of 2: lactoylglutathione lyase (EC 4.4.1.5). Genes: HannXRQ_Chr12g0380021 (A0A251T5D5), HannXRQ_Chr11g0346211 (A0A251TDL6), HannXRQ_Chr09g0238901 (A0A251TU66), HannXRQ_Chr05g0129471 (A0A251UL57), HannXRQ_Chr03g0061451 (A0A251V4I2), HannXRQ_Chr01g0019511 (A0A251VQV1)
  (R)-S-lactoylglutathione = methylglyoxal + glutathione [RHEA:19069]

Pathway: methylglyoxal degradation (secondary metabolite metabolism) in Helianthus annuus.
